Drug metabolism - cytochrome P450 in unclassified Erysipelatoclostridium (metagenomic species pangenome msp_1700)
Subsystem of Gut microbiome atlas model msp_1700, a genome-scale metabolic model of unclassified Erysipelatoclostridium (metagenomic species pangenome msp_1700). It holds 3 reactions.
The model file names no subsystems; reactions are grouped by the subsystem or pathway that their identifiers have in BiGG, VMH, KEGG or MetaCyc, so a group may be only a fragment of its pathway.

1. didemethylcitalopram:oxygen, EC 1.4.3.4
   H2O + O2 + Didemethylcitalopram => NH3 + H2O2 + Citalopram aldehyde  (cytosol)

2. Citalopram:oxygen oxidoreductase(deaminating)(flavin-containing), EC 1.4.3.4
   H2O + O2 + Citalopram => H2O2 + (CH3)2NH + Citalopram aldehyde  (cytosol)

3. Demethylcitalopram:oxygen, EC 1.4.3.4
   H2O + O2 + Demethylcitalopram => H2O2 + Methanamine + Citalopram aldehyde  (cytosol)